A KEGG organism pathway
Organism: Erysipelothrix amsterdamensis (Prokaryotes > Bacteria > other Bacillota > Erysipelothrix)
The steps and any description are KEGG's general ones. This genome's genes are matched to them by orthology.
Only part of this genome's gene assignments is listed here.

Reactions
2-Oxoadipate => Glutaryl-CoA. 2-Oxoadipate + CoA + NAD+ <=> Glutaryl-CoA + CO2 + NADH + H+ (R01933, EC 1.2.1.-). Catalysed by dihydrolipoyl dehydrogenase: pdhD_1 (ERYAMS_00483), pdhD_2 (ERYAMS_01543).

This pathway is Tryptophan metabolism - Erysipelothrix amsterdamensis.
KEGG pathway eams00380
Class: Metabolism > Amino acid metabolism
